Benzoate degradation - Cohnella cholangitidis
KEGG pathway cchl00362
Organism: Cohnella cholangitidis (Prokaryotes > Bacteria > Bacilli > Cohnella)
The steps and any description are KEGG's general ones. This genome's genes are matched to them by orthology.
Only part of this genome's gene assignments is listed here.
Class: Metabolism > Xenobiotics biodegradation and metabolism

Reactions:
  Catechol => 2-Hydroxymuconate semialdehyde. Catechol + Oxygen <=> 2-Hydroxymuconate semialdehyde (R00816, EC 1.13.11.2). Catalysed by catechol 2,3-dioxygenase: FPL14_19410.
  4-Hydroxy-2-oxopentanoate => Acetaldehyde + Pyruvate. Acetaldehyde + Pyruvate <=> 4-Hydroxy-2-oxopentanoate (R00750, EC 4.1.3.39). Catalysed by 4-hydroxy 2-oxovalerate aldolase: FPL14_21400.
  3-Hydroxypimeloyl-CoA => 3-Oxopimeloyl-CoA. 3-Hydroxypimeloyl-CoA + NAD+ <=> 3-Oxopimeloyl-CoA + NADH + H+ (R05305, EC 1.1.1.35). Catalysed by 3-hydroxyacyl-CoA dehydrogenase: FPL14_18725.
  (S)-3-Hydroxybutanoyl-CoA => Acetoacetyl-CoA. (S)-3-Hydroxybutanoyl-CoA + NADP+ <=> Acetoacetyl-CoA + NADPH + H+ (R01976, EC 1.1.1.157). Catalysed by 3-hydroxybutyryl-CoA dehydrogenase: FPL14_27090.
  3-Sulfocatechol => 2-Hydroxymuconate. 3-Sulfocatechol + Oxygen + H2O <=> 2-Hydroxymuconate + Sulfite (R07795, EC 1.13.11.2). Catalysed by catechol 2,3-dioxygenase: FPL14_19410.
